A KEGG organism pathway
Organism: Xanthomonas phaseoli (Prokaryotes > Bacteria > other Gammaproteobacteria > Xanthomonas)
The steps and any description are KEGG's general ones. This genome's genes are matched to them by orthology.

## Reaction sequence 1
1) D-Glucuronate <=> D-Fructuronate (R01482, EC 5.3.1.12). Catalysed by glucuronate isomerase: uxaC (XppCFBP6546_13075).
2) D-Fructuronate <=> D-Mannonate. D-Mannonate + NAD+ <=> D-Fructuronate + NADH + H+ (R02454, EC 1.1.1.57). Catalysed by fructuronate reductase: XppCFBP6546P_13180 (XppCFBP6546_13180).
3) D-Mannonate <=> 2-Dehydro-3-deoxy-D-gluconate. D-Mannonate <=> 2-Dehydro-3-deoxy-D-gluconate + H2O (R05606, EC 4.2.1.8). Catalysed by mannonate dehydratase: XppCFBP6546P_13195 (XppCFBP6546_13195).
4) 2-Dehydro-3-deoxy-D-gluconate <=> 2-Dehydro-3-deoxy-6-phospho-D-gluconate. ATP + 2-Dehydro-3-deoxy-D-gluconate <=> ADP + 2-Dehydro-3-deoxy-6-phospho-D-gluconate (R01541, EC 2.7.1.45). Catalysed by 2-dehydro-3-deoxygluconokinase: XppCFBP6546P_11210 (XppCFBP6546_11210).
5) 2-Dehydro-3-deoxy-6-phospho-D-gluconate <=> Pyruvate + D-Glyceraldehyde 3-phosphate. 2-Dehydro-3-deoxy-6-phospho-D-gluconate <=> D-Glyceraldehyde 3-phosphate + Pyruvate (R05605, EC 4.1.2.14). Catalysed by 2-dehydro-3-deoxyphosphogluconate aldolase / (4S)-4-hydroxy-2-oxoglutarate aldolase: XppCFBP6546P_01910 (XppCFBP6546_01910).

## Further reactions
* UDP-glucose <=> UDP-glucuronate. UDP-glucose + H2O + 2 NAD+ <=> UDP-glucuronate + 2 NADH + 2 H+ (R00286, EC 1.1.1.22). Catalysed by UDPglucose 6-dehydrogenase: XppCFBP6546P_16430 (XppCFBP6546_16430).
* D-Xylulose <=> D-Xylulose 5-phosphate. ATP + D-Xylulose <=> ADP + D-Xylulose 5-phosphate (R01639, EC 2.7.1.17). Catalysed by xylulokinase: XppCFBP6546P_13105 (XppCFBP6546_13105), xylB (XppCFBP6546_19180).
* Pectate => Digalacturonate. Pectate + H2O <=> Digalacturonate + Pectate (R02360, EC 3.2.1.15). Catalysed by polygalacturonase: XppCFBP6546P_01150 (XppCFBP6546_01150), XppCFBP6546P_08270 (XppCFBP6546_08270).
* D-Glucose 1-phosphate => UDP-glucose. UTP + D-Glucose 1-phosphate <=> Diphosphate + UDP-glucose (R00289, EC 2.7.7.9). Catalysed by UTP--glucose-1-phosphate uridylyltransferase: galU (XppCFBP6546_01565).
* D-Galacturonate <=> D-Tagaturonate (R01983, EC 5.3.1.12). Catalysed by glucuronate isomerase: uxaC.
* 2,5-Dioxopentanoate => 2-Oxoglutarate. 2,5-Dioxopentanoate + NADP+ + H2O <=> 2-Oxoglutarate + NADPH + H+ (R00264, EC 1.2.1.26). Catalysed by 2,5-dioxopentanoate dehydrogenase: XppCFBP6546P_19685 (XppCFBP6546_19685).
* D-Xylose <=> D-Xylulose (R01432, EC 5.3.1.5). Catalysed by xylose isomerase: xylA (XppCFBP6546_13215), xylA (XppCFBP6546_19185).
* Pectate => D-Galacturonate. Pectate + H2O <=> D-Galacturonate + Pectate (R01982, EC 3.2.1.15). Catalysed by polygalacturonase: XppCFBP6546P_01150, XppCFBP6546P_08270.
* Pectate => 4-(4-Deoxy-alpha-D-gluc-4-enuronosyl)-D-galacturonate. Pectate <=> 4-(4-Deoxy-alpha-D-gluc-4-enuronosyl)-D-galacturonate + Pectate (R02361, EC 4.2.2.2). Catalysed by pectate lyase: XppCFBP6546P_01165 (XppCFBP6546_01165), XppCFBP6546P_16520 (XppCFBP6546_16520), XppCFBP6546P_20840 (XppCFBP6546_20840).
* 5-Dehydro-4-deoxy-D-glucuronate <=> (4S)-4,6-Dihydroxy-2,5-dioxohexanoate (R04383, EC 5.3.1.17). Catalysed by 4-deoxy-L-threo-5-hexosulose-uronate ketol-isomerase: kduI (XppCFBP6546_11085).
* 2-Dehydro-3-deoxy-D-gluconate <=> (4S)-4,6-Dihydroxy-2,5-dioxohexanoate. 2-Dehydro-3-deoxy-D-gluconate + NAD+ <=> (4S)-4,6-Dihydroxy-2,5-dioxohexanoate + NADH + H+ (R01542, EC 1.1.1.127). Catalysed by 2-dehydro-3-deoxy-D-gluconate 5-dehydrogenase: kduD (XppCFBP6546_11080).
* D-Ribulose 5-phosphate <=> D-Xylulose 5-phosphate (R01529, EC 5.1.3.1). Catalysed by ribulose-phosphate 3-epimerase: XppCFBP6546P_09390 (XppCFBP6546_09390).
* D-Ribulose 1-phosphate <=> Glycerone phosphate + Glycolaldehyde (R12696, EC 4.1.2.17). Catalysed by L-fuculose-phosphate aldolase: XppCFBP6546P_13110 (XppCFBP6546_13110).

## Compounds on the reference map, across all species
Pyruvate; 2-Oxoglutarate; UDP-glucose; D-Glucose 1-phosphate; Glycerone phosphate; Glycerol; UDP-glucuronate; D-Xylose; D-Glucuronate; D-Ribulose 5-phosphate; 2-Dehydro-3-deoxy-D-gluconate; D-Arabinose; D-Xylulose 5-phosphate; L-Arabinose; Glycolaldehyde; D-Ribulose; D-Xylulose; L-Xylulose; D-Galacturonate; Xylitol; 2,5-Dioxopentanoate; Pectate; Ribitol; D-Lyxose; D-Xylonate; L-Ribulose; D-Mannonate; L-Arabitol; D-Tagaturonate; 3-Dehydro-L-gulonate; Pectin; CDP-ribitol; L-Gulonate; D-Altronate; D-Fructuronate; D-Ribitol 5-phosphate; L-Ribulose 5-phosphate; L-Lyxose; D-Arabitol; D-Xylonolactone; Digalacturonate; L-Glyceraldehyde; D-Xylono-1,4-lactone; beta-D-Glucuronoside; L-Xylulose 5-phosphate; 2-Dehydro-3-deoxy-D-xylonate; 5-Dehydro-4-deoxy-D-glucuronate; (4S)-4,6-Dihydroxy-2,5-dioxohexanoate; (4R,5S)-4,5,6-Trihydroxy-2,3-dioxohexanoate; D-Glucuronate 1-phosphate; L-Xylonate; L-Lyxonate; 4-(4-Deoxy-alpha-D-gluc-4-enuronosyl)-D-galacturonate; L-Xylulose 1-phosphate; 3-Dehydro-L-gulonate 6-phosphate; L-Galactonate; 2-Dehydro-3-deoxy-L-galactonate; D-Ribulose 1-phosphate; 4-Deoxy-L-threo-hex-4-enopyranuronate

Name of this pathway: Pentose and glucuronate interconversions - Xanthomonas phaseoli
KEGG pathway xph00040
Class: Metabolism > Carbohydrate metabolism

## Modules complete in this genome
* Glucuronate degradation, glucuronate => pyruvate + glyceraldehyde-3P (M00061)

## Related pathways
* Glycolysis / Gluconeogenesis; Citrate cycle (TCA cycle); Pentose phosphate pathway; Galactose metabolism; Ascorbate and aldarate metabolism; Starch and sucrose metabolism; Amino sugar and nucleotide sugar metabolism; Glycerolipid metabolism; Inositol phosphate metabolism; Riboflavin metabolism
